One subsystem of EMBL GEMs Mycobacterium chelonae CCUG 47445, a genome-scale metabolic model of Mycobacterium chelonae CCUG 47445: 20 reactions and 21 genes.
The model file names no subsystems; reactions are grouped by the subsystem or pathway that their identifiers have in BiGG, VMH, KEGG or MetaCyc, so a group may be only a fragment of its pathway.

reaction | equation | compartment | EC | gene rule | PMID
3-deoxy-D-arabino-heptulosonate 7-phosphate synthetase | D-Erythrose 4-phosphate + H2O + Phosphoenolpyruvate => 2-Dehydro-3-deoxy-D-arabino-heptonate 7-phosphate + Phosphate | cytosol | 2.5.1.54 | BB28_RS01415 [WP_046252227_1] or BB28_RS10070 [WP_046253404_1] | -
3-dehydroquinate synthase | 2-Dehydro-3-deoxy-D-arabino-heptonate 7-phosphate => 3-Dehydroquinate + Phosphate | cytosol | 4.2.3.4 | aroB [WP_030093563_1] | -
3-dehydroquinate dehydratase, irreversible | 3-Dehydroquinate => 3-Dehydroshikimate + H2O | cytosol | 4.2.1.10 | eno [WP_046252236_1] or aroQ [WP_046253912_1] | -
Shikimate dehydrogenase | 3-Dehydroshikimate + H+ + NADPH <=> NADP+ + Shikimate | cytosol | 1.1.1.282 | BB28_RS13915 [WP_046253918_1] | -
Shikimate kinase | ATP + Shikimate => ADP + H+ + Shikimate 5-phosphate | cytosol | 2.7.1.71 | BB28_RS13885 [WP_046253913_1] | -
3-phosphoshikimate 1-carboxyvinyltransferase | Phosphoenolpyruvate + Shikimate 5-phosphate <=> 5-O-(1-Carboxyvinyl)-3-phosphoshikimate + Phosphate | cytosol | 2.5.1.19 | WP_046253110.1 or aroA [WP_046254459_1] | -
Chorismate synthase | 5-O-(1-Carboxyvinyl)-3-phosphoshikimate => Chorismate + Phosphate | cytosol | 4.2.3.5 | aroC [WP_046255826_1] | -
Anthranilate synthase | Chorismate + L-Glutamine => Anthranilate + L-Glutamate + H+ + Pyruvate | cytosol | 4.1.3.27 | BB28_RS12935 [WP_046255799_1] | -
Anthranilate phosphoribosyltransferase | Anthranilate + 5-Phospho-alpha-D-ribose 1-diphosphate => Diphosphate + N-(5-Phospho-D-ribosyl)anthranilate | cytosol | 2.4.2.18 | trpD [WP_046253394_1] | -
Phosphoribosylanthranilate isomerase (irreversible) | N-(5-Phospho-D-ribosyl)anthranilate => 1-(2-Carboxyphenylamino)-1-deoxy-D-ribulose 5-phosphate | cytosol | 5.3.1.24 | priA [WP_030093383_1] | -
Indole-3-glycerol-phosphate synthase | 1-(2-Carboxyphenylamino)-1-deoxy-D-ribulose 5-phosphate + H+ => C'-(3-Indolyl)-glycerol 3-phosphate + CO2 + H2O | cytosol | 4.1.1.48 | trpC [WP_046253767_1] | -
Tryptophan synthase (indoleglycerol phosphate) | C'-(3-Indolyl)-glycerol 3-phosphate + L-Serine => Glyceraldehyde 3-phosphate + H2O + L-Tryptophan | cytosol | 4.2.1.20 | trpA [WP_046253766_1] and trpB [WP_046255798_1] | -
Tryptophan synthase (indoleglycerol phosphate) | C'-(3-Indolyl)-glycerol 3-phosphate => Glyceraldehyde 3-phosphate + Indole | cytosol | 4.2.1.20 | trpA [WP_046253766_1] and trpB [WP_046255798_1] | -
Tryptophan synthase (indole) | Indole + L-Serine => H2O + L-Tryptophan | cytosol | 4.2.1.20 | trpA [WP_046253766_1] and trpB [WP_046255798_1] | -
Phenylalanine transaminase | 2-Oxoglutarate + L-Phenylalanine <=> L-Glutamate + Phenylpyruvate | cytosol | 2.6.1.9 | dapC [WP_046252893_1] or yczR [WP_046254316_1] | -
Tyrosine transaminase | 2-Oxoglutarate + L-Tyrosine <=> 3-(4-Hydroxyphenyl)pyruvate + L-Glutamate | cytosol | 2.6.1.1, 2.6.1.5, 2.6.1.57 | dapC [WP_046252893_1] or yczR [WP_046254316_1] | -
Indolepyruvate ferredoxin oxidoreductase (phenylpyvurate) | CoA + Phenylpyruvate + Ferredoxin (oxidized form 4:2) <=> CO2 + H+ + Phenylacetyl-CoA + Ferredoxin (reduced form 4:2) | cytosol | - | - | -
Chorismate mutase | Chorismate => Prephenate | cytosol | 5.4.99.5 | BB28_RS05120 [WP_030094504_1] | -
Prephenate dehydrogenase | NAD+ + Prephenate => 3-(4-Hydroxyphenyl)pyruvate + CO2 + NADH | cytosol | 1.3.1.12 | BB28_RS01270 [WP_046255435_1] | -
Prephenate dehydratase | H+ + Prephenate => CO2 + H2O + Phenylpyruvate | cytosol | 4.2.1.91 | BB28_RS05120 [WP_030094504_1] or pheA [WP_046252107_1] | -

Genes: trpD, BB28_RS12935, BB28_RS05120, aroC, BB28_RS01415, BB28_RS10070, aroB, eno, aroQ, trpC, dapC, yczR, BB28_RS01270, pheA, priA, WP_046253110.1, aroA, BB28_RS13915, BB28_RS13885, trpA, trpB

Subsystem: Tyrosine, Tryptophan, and Phenylalanine Metabolism